(R)-pantothenate biosynthesis in Pseudomonas lini

Class: Cofactor biosynthesis. Proteins placed by automatic annotation (unreviewed entries).

Sub-pathway: (R)-pantoate from 3-methyl-2-oxobutanoate
Step 1 of 2: 3-methyl-2-oxobutanoate hydroxymethyltransferase (EC 2.1.2.11). Genes: panB (SAMN04490191_2000, A0A0J6H8E5)
  (6R)-5,10-methylene-5,6,7,8-tetrahydrofolate + 3-methyl-2-oxobutanoate + H2O = 2-dehydropantoate + (6S)-5,6,7,8-tetrahydrofolate [RHEA:11824]
Step 2 of 2: 2-dehydropantoate 2-reductase (EC 1.1.1.169). Genes: SAMN04490191_2800 (A0A0J6GVK1), SAMN04490191_2435 (A0A0J6HCZ7), SAMN04490191_3815 (A0A0J6HMW1)
  (R)-pantoate + NADP(+) = 2-dehydropantoate + NADPH + H(+) [RHEA:16233]

Sub-pathway: beta-alanine from L-aspartate
Step 1 of 1: aspartate 1-decarboxylase (EC 4.1.1.11). Genes: panD (SAMN04490191_1998, A0A0J6K3I8)
  L-aspartate + H(+) = beta-alanine + CO2 [RHEA:19497]

Sub-pathway: (R)-pantothenate from (R)-pantoate and beta-alanine
Step 1 of 1: pantoate--beta-alanine ligase (AMP-forming) (EC 6.3.2.1). Genes: panC (SAMN04490191_1999, A0A0J6H7X5)
  (R)-pantoate + beta-alanine + ATP = (R)-pantothenate + AMP + diphosphate + H(+) [RHEA:10912]
